Glutathione metabolism - Anaeromicropila herbilytica
KEGG pathway ahb00480
Organism: Anaeromicropila herbilytica (Prokaryotes > Bacteria > Clostridia > Anaeromicropila)
Projected from a reference pathway through KEGG orthologs, so not all of it need apply to this organism.
Class: Metabolism > Metabolism of other amino acids

## Reactions
  Glutathione => Glutathione disulfide. Hydrogen peroxide + 2 Glutathione <=> Glutathione disulfide + 2 H2O (R00274, EC 1.11.1.9). Catalysed by glutathione peroxidase: bsdtb5_26790, bsdtb5_37550, basA (bsdtb5_37580).
  Cys-Gly => Glycine + L-Cysteine. Cys-Gly + H2O <=> L-Cysteine + Glycine (R00899, EC 3.4.13.-). Catalysed by dipeptidase D: pepD (bsdtb5_18340).
  R-S-Cysteinylglycine => S-Substituted L-cysteine + Glycine. R-S-Cysteinylglycine + H2O <=> S-Substituted L-cysteine + Glycine (R04951, EC 3.4.13.-). Catalysed by dipeptidase D: pepD.
  Putrescine => Spermidine. S-Adenosylmethioninamine + Putrescine <=> 5'-Methylthioadenosine + Spermidine (R01920, EC 2.5.1.16). Catalysed by spermidine synthase: bsdtb5_26750.
  Cadaverine => Aminopropylcadaverine. S-Adenosylmethioninamine + Cadaverine <=> 5'-Methylthioadenosine + Aminopropylcadaverine (R08359, EC 2.5.1.16). Catalysed by spermidine synthase: bsdtb5_26750.
